Organism: Mycobacterium stomatepiae. Proteins placed by automatic annotation (unreviewed entries).

Member: pyridoxal 5'-phosphate synthase (glutamine hydrolyzing) (EC 4.3.3.6). Genes: pdxS (MSTO_14410, A0A7I7Q5E4)
  aldehydo-D-ribose 5-phosphate + D-glyceraldehyde 3-phosphate + L-glutamine = pyridoxal 5'-phosphate + L-glutamate + phosphate + 3 H2O + H(+) [RHEA:31507]
Member: pyridoxal 5'-phosphate synthase (glutamine hydrolyzing) (EC 4.3.3.6); glutaminase (EC 3.5.1.2). Genes: pdxT (MSTO_14390, A0A7I7Q4G3)
  aldehydo-D-ribose 5-phosphate + D-glyceraldehyde 3-phosphate + L-glutamine = pyridoxal 5'-phosphate + L-glutamate + phosphate + 3 H2O + H(+) [RHEA:31507]
  L-glutamine + H2O = L-glutamate + NH4(+) [RHEA:15889]

Pathway: pyridoxal 5'-phosphate biosynthesis (cofactor biosynthesis) in Mycobacterium stomatepiae.
